Tricarboxylic acid cycle in Paenactinomyces guangxiensis

Class: Carbohydrate metabolism. Proteins placed by automatic annotation (unreviewed entries).

Sub-pathway: isocitrate from oxaloacetate
Step 1 of 2: citrate synthase (unknown stereospecificity) (EC 2.3.3.16); citrate (Si)-synthase (EC 2.3.3.1). Genes: H1191_00955 (A0A7W1WMX9), citZ (H1191_13325, A0A7W2A9V6)
  oxaloacetate + acetyl-CoA + H2O = citrate + CoA + H(+) [RHEA:16845]
Step 2 of 2: aconitate hydratase (EC 4.2.1.3); 2-methylisocitrate dehydratase (EC 4.2.1.99). Genes: acnA (H1191_11295, A0A7W1WS04)
  citrate = D-threo-isocitrate [RHEA:10336]
  (2S,3R)-3-hydroxybutane-1,2,3-tricarboxylate = 2-methyl-cis-aconitate + H2O [RHEA:17941]

Sub-pathway: succinate from succinyl-CoA (ligase route)
Step 1 of 1: succinate--CoA ligase (ADP-forming) (EC 6.2.1.5); succinate--CoA ligase (GDP-forming) (EC 6.2.1.4). Genes: sucD (H1191_18435, A0A7W2AAG5), sucC (H1191_18440, A0A7W2AAU8)
  succinate + ATP + CoA = succinyl-CoA + ADP + phosphate [RHEA:17661]
  GTP + succinate + CoA = succinyl-CoA + GDP + phosphate [RHEA:22120]
